A KEGG organism pathway
Organism: Cohnella cholangitidis (Prokaryotes > Bacteria > Bacilli > Cohnella)
Projected from a reference pathway through KEGG orthologs, so not all of it need apply to this organism.
Only part of this genome's gene assignments is listed here.

Reactions:
* 3-Vinylcatechol => 2-Hydroxy-6-oxoocta-2,4,7-trienoate. 3-Vinylcatechol + Oxygen <=> 2-Hydroxy-6-oxoocta-2,4,7-trienoate (R05404, EC 1.13.11.2). Catalysed by catechol 2,3-dioxygenase: FPL14_19410.

The pathway described above: Styrene degradation - Cohnella cholangitidis
KEGG pathway cchl00643
Class: Metabolism > Xenobiotics biodegradation and metabolism
